Thiamine biosynthesis in Algibacter luteus HNIBRBA226

Genome GCF_030344935.1 (Bacteroidota); 1 of 11 orthologous groups present.

- ThiL, Thiamine monophosphate kinase (COG0611; EC 2.7.4.16): O5O44_RS02680 (WP_289195629.1, 348 aa)
Not found in this genome: ThiC (COG0422), ThiD (COG0351), ThiS (COG2104), ThiE (COG0352), ThiI (COG0301), ThiG (COG2022), ThiH (COG1060), ThiM (COG2145), ThiN (COG1564), ThiR (COG1992)
